Organism: Oropetium thomaeum
Source: MapMan bin assignment (PLAZA 5.0)

Genes assigned to this bin (1):
- Ot_Chr3_g10020

MapMan bin: Redox homeostasis > thiol-based redox regulation > thioredoxin activities > Y-type thioredoxin
Identifier: 10.4.3.6
Parent bin: Redox homeostasis > thiol-based redox regulation > thioredoxin activities
